Tricarboxylic acid cycle in Acidithiobacillus ferrooxidans ATCC 23270

Class: Carbohydrate metabolism. Proteins placed by automatic annotation (unreviewed entries).

Sub-pathway: (S)-malate from fumarate
Step 1 of 1: fumarate hydratase (EC 4.2.1.2). Genes: fumC (AFE_2673, B7J7Y7)
  (S)-malate = fumarate + H2O [RHEA:12460]

Sub-pathway: isocitrate from oxaloacetate
Step 1 of 2: citrate synthase (unknown stereospecificity) (EC 2.3.3.16); citrate (Si)-synthase (EC 2.3.3.1). Genes: citZ (AFE_3065, B7JAH4)
  oxaloacetate + acetyl-CoA + H2O = citrate + CoA + H(+) [RHEA:16845]
Step 2 of 2: aconitate hydratase (EC 4.2.1.3). Genes: AFE_0423 (B7J4G6)
  citrate = D-threo-isocitrate [RHEA:10336]

Sub-pathway: succinate from succinyl-CoA (ligase route)
Step 1 of 1: succinate--CoA ligase (ADP-forming) (EC 6.2.1.5); succinate--CoA ligase (GDP-forming) (EC 6.2.1.4). Genes: sucD (AFE_0427, B7J4H0)
  succinate + ATP + CoA = succinyl-CoA + ADP + phosphate [RHEA:17661]
  GTP + succinate + CoA = succinyl-CoA + GDP + phosphate [RHEA:22120]
